Tetrahydrofolate biosynthesis in Sphingomonas pseudosanguinis

Class: Cofactor biosynthesis. Proteins placed by automatic annotation (unreviewed entries).

Sub-pathway: 5,6,7,8-tetrahydrofolate from 7,8-dihydrofolate
Step 1 of 1: dihydrofolate reductase (EC 1.5.1.3). Genes: GGR48_000415 (A0A7W6A6E0)
  (6S)-5,6,7,8-tetrahydrofolate + NADP(+) = 7,8-dihydrofolate + NADPH + H(+) [RHEA:15009]

Not placed at a step:
Other members. Genes: GGR48_000257 (A0A7W6A8D6)
